One subsystem of EMBL GEMs Dissulfuribacter thermophilus S69, a genome-scale metabolic model of Dissulfuribacter thermophilus S69: 7 reactions and 5 genes.
The model file names no subsystems; reactions are grouped by the subsystem or pathway that their identifiers have in BiGG, VMH, KEGG or MetaCyc, so a group may be only a fragment of its pathway.

1. Sedoheptulose 1,7-bisphosphate D-glyceraldehyde-3-phosphate-lyase, EC 4.1.2.13
   Sedoheptulose 1,7-bisphosphate ⇌ Dihydroxyacetone phosphate + D-Erythrose 4-phosphate  (cytosol)

2. Transaldolase, EC 2.2.1.2
   Glyceraldehyde 3-phosphate + Sedoheptulose 7-phosphate ⇌ D-Erythrose 4-phosphate + D-Fructose 6-phosphate  (cytosol)
   Genes: WP_067617081.1

3. Transketolase, EC 2.2.1.1
   D-Erythrose 4-phosphate + D-Xylulose 5-phosphate ⇌ D-Fructose 6-phosphate + Glyceraldehyde 3-phosphate  (cytosol)
   Genes: WP_083186640.1

4. Transketolase, EC 2.2.1.1
   Alpha-D-Ribose 5-phosphate + D-Xylulose 5-phosphate ⇌ Glyceraldehyde 3-phosphate + Sedoheptulose 7-phosphate  (cytosol)
   Genes: WP_083186640.1

5. Ribose-5-phosphate isomerase, EC 5.3.1.6
   Alpha-D-Ribose 5-phosphate ⇌ D-Ribulose 5-phosphate  (cytosol)
   Genes: WP_067616639.1

6. Ribulose 5-phosphate 3-epimerase, EC 5.1.3.1
   D-Ribulose 5-phosphate ⇌ D-Xylulose 5-phosphate  (cytosol)
   Genes: WP_067616453.1

7. Sedoheptulose-bisphosphatase, EC 3.1.3.37
   H2O + Sedoheptulose 1,7-bisphosphate → Phosphate + Sedoheptulose 7-phosphate  (cytosol)
   Genes: WP_067615638.1

Genes: WP_067616453.1, WP_067616639.1, WP_067615638.1, WP_067617081.1, WP_083186640.1

Subsystem: Pentose phosphate pathway